72557.38 (emmamglass/ProbioticsAndWomensHealth): Amino sugar and nucleotide sugar metabolism
Organism: Achromobacter ruhlandii
15 reactions and 24 genes.
The model file names no subsystems; reactions are grouped by the subsystem or pathway that their identifiers have in BiGG, VMH, KEGG or MetaCyc, so a group may be only a fragment of its pathway.
The model names genes by KEGG entries, such as nkr:NKOR_02790. These are probably homologs, not this organism's own genes.

1. Glucosamine-Phosphate N-Acetyltransferase (rxn33205_c), EC 2.3.1.4
   D-Glucosamine phosphate + Acetyl-CoA → N-Acetyl-D-glucosamine 6-phosphate + CoA + H+  (cytosol)
   Genes: nkr:NKOR_02790

2. N-Acetyl-D-glucosamine 6-phosphate 2-epimerase (rxn01506_c), EC 5.1.3.9
   N-Acetyl-D-glucosamine 6-phosphate ⇌ N-Acetylmannosamine 6-phosphate  (cytosol)
   Genes: bsj:UP17_14900

3. Udp-4-Deoxy-4-Formamido-L-Arabinose:Undecaprenyl-Phosphate 4-Deoxy-4-Formamido-L-Arabinosyltransferase (rxn07476_c), EC 2.4.2.-, 2.7.8.30
   UDP-L-Ara4FN + H+ + Undecaprenylphosphate ⇌ Undecaprenyl phosphate alpha-L-Ara4FN + UDP  (cytosol)
   Genes: smar:SM39_1616 or rso:RSc1321

4. CDP-4-dehydro-3,6-dideoxy-D-glucose:NAD+ 3-oxydoreductase (rxn02432_c), EC 1.17.1.1
   CDP-4-dehydro-3,6-dideoxy-D-glucose + H2O + NAD ⇌ CDP-4-dehydro-6-deoxy-D-glucose + NADH + H+  (cytosol)
   Genes: adt:APT56_01795 or shum:STHU_53700 or thk:CCZ27_22210 or adt:APT56_09420 or adt:APT56_18915

5. CDP-4-dehydro-3,6-dideoxy-D-glucose:NADP+ 3-oxydoreductase (rxn02433_c), EC 1.17.1.1
   H2O + NADP + CDP-4-dehydro-3,6-dideoxy-D-glucose ⇌ NADPH + H+ + CDP-4-dehydro-6-deoxy-D-glucose  (cytosol)
   Genes: adt:APT56_01795 or shum:STHU_53700 or thk:CCZ27_22210 or adt:APT56_09420 or adt:APT56_18915

6. chitobiose N-acetylglucosaminohydrolase (rxn15005_c), EC 3.2.1.52
   Chitobiose + H2O ⇌ 2 N-Acetyl-beta-D-glucosamine  (cytosol)
   Genes: aak:AA2016_0161 or adt:APT56_21180

7. UDP-N-acetylmuramate:NADP+ oxidoreductase (rxn02285_c), EC 1.1.1.158, 1.3.1.98
   UDP-MurNAc + NADP ⇌ NADPH + H+ + UDP-N-acetylglucosamine enolpyruvate  (cytosol)
   Genes: adt:APT56_05540

8. UDP-N-acetylmuramate:NADP+ oxidoreductase (rxn02284_c), EC 1.1.1.158, 1.3.1.98
   UDP-MurNAc + NAD ⇌ NADH + H+ + UDP-N-acetylglucosamine enolpyruvate  (cytosol)
   Genes: adt:APT56_05540

9. Phosphoglucosamine Mutase (rxn32450_c), EC 5.4.2.10
   D-Glucosamine phosphate ⇌ D-Glucosamine1-phosphate  (cytosol)
   Genes: adt:APT56_21875

10. Glucosamine-1-Phosphate N-Acetyltransferase (rxn30020_c), EC 2.3.1.157
   D-Glucosamine1-phosphate + Acetyl-CoA → CoA + H+ + N-Acetyl-D-glucosamine1-phosphate  (cytosol)
   Genes: adt:APT56_01460

11. Udp-N-Acetylglucosamine Diphosphorylase (rxn30068_c), EC 2.7.7.23
   N-Acetyl-D-glucosamine1-phosphate + UTP ⇌ PPi + UDP-N-acetylglucosamine  (cytosol)
   Genes: adt:APT56_01460

12. Phosphoenolpyruvate:Udp-N-Acetyl-D-Glucosamine 1-Carboxyvinyl-Transferase (rxn00461_c), EC 2.5.1.7
   UDP-N-acetylglucosamine + Phosphoenolpyruvate → UDP-N-acetylglucosamine enolpyruvate + Phosphate  (cytosol)
   Genes: jli:EXU32_07655 or nbe:Back2_03000 or adt:APT56_01235 or dco:SAMEA4475696_1608 or mpli:E1742_16830 or adt:APT56_17150

13. UDP-N-acetyl-D-glucosamine 2-epimerase (rxn00297_c), EC 5.1.3.14
   UDP-N-acetylglucosamine ⇌ UDP-N-acetyl-D-mannosamine  (cytosol)
   Genes: adt:APT56_07500

14. UDP-N-acetyl-D-glucosamine 4-epimerase (rxn00295_c), EC 5.1.3.2, 5.1.3.7
   UDP-N-acetylglucosamine ⇌ UDP-N-acetyl-D-galactosamine  (cytosol)
   Genes: adt:APT56_24670

15. rxn04703 (rxn04703_c), EC 1.1.1.-
   H2O + 2 NAD + UDP-N-acetyl-D-galactosamine ⇌ UDP-N-acetyl-D-galactosaminuronic acid + 2 NADH + 3 H+  (cytosol)
   Genes: adt:APT56_14705 or adt:APT56_24675

Genes: jli:EXU32_07655, nbe:Back2_03000, adt:APT56_01235, dco:SAMEA4475696_1608, mpli:E1742_16830, adt:APT56_17150, nkr:NKOR_02790, smar:SM39_1616, rso:RSc1321, adt:APT56_01795, shum:STHU_53700, thk:CCZ27_22210, adt:APT56_09420, adt:APT56_18915, aak:AA2016_0161, adt:APT56_21180, bsj:UP17_14900, adt:APT56_14705, adt:APT56_24675, adt:APT56_07500, adt:APT56_05540, adt:APT56_24670, adt:APT56_01460, adt:APT56_21875